MapMan bin: Protein homeostasis > ubiquitin-proteasome system > ubiquitin-fold protein conjugation > Cullin-based ubiquitylation complexes > CUL3-BTB E3 ubiquitin ligase complexes > BTB/POZ substrate adaptor activities
Species: Hordeum vulgare
Database: MapMan bin assignment (PLAZA 5.0)
Identifier: 19.2.2.8.2.2
Parent bin: Protein homeostasis > ubiquitin-proteasome system > ubiquitin-fold protein conjugation > Cullin-based ubiquitylation complexes > CUL3-BTB E3 ubiquitin ligase complexes
Child terms with annotated genes: Protein homeostasis > ubiquitin-proteasome system > ubiquitin-fold protein conjugation > Cullin-based ubiquitylation complexes > CUL3-BTB E3 ubiquitin ligase complexes > BTB/POZ substrate adaptor activities > substate adaptor (NPH3) (1); Protein homeostasis > ubiquitin-proteasome system > ubiquitin-fold protein conjugation > Cullin-based ubiquitylation complexes > CUL3-BTB E3 ubiquitin ligase complexes > BTB/POZ substrate adaptor activities > substate adaptor (LRB) (10); Protein homeostasis > ubiquitin-proteasome system > ubiquitin-fold protein conjugation > Cullin-based ubiquitylation complexes > CUL3-BTB E3 ubiquitin ligase complexes > BTB/POZ substrate adaptor activities > substate adaptor (FBL) (1); Protein homeostasis > ubiquitin-proteasome system > ubiquitin-fold protein conjugation > Cullin-based ubiquitylation complexes > CUL3-BTB E3 ubiquitin ligase complexes > BTB/POZ substrate adaptor activities > substate adaptor (BT) (5); Protein homeostasis > ubiquitin-proteasome system > ubiquitin-fold protein conjugation > Cullin-based ubiquitylation complexes > CUL3-BTB E3 ubiquitin ligase complexes > BTB/POZ substrate adaptor activities > substate adaptor (BPH1) (1); Protein homeostasis > ubiquitin-proteasome system > ubiquitin-fold protein conjugation > Cullin-based ubiquitylation complexes > CUL3-BTB E3 ubiquitin ligase complexes > BTB/POZ substrate adaptor activities > substrate adaptor (BPM) (4); Protein homeostasis > ubiquitin-proteasome system > ubiquitin-fold protein conjugation > Cullin-based ubiquitylation complexes > CUL3-BTB E3 ubiquitin ligase complexes > BTB/POZ substrate adaptor activities > substrate adaptor (AHT) (4); Protein homeostasis > ubiquitin-proteasome system > ubiquitin-fold protein conjugation > Cullin-based ubiquitylation complexes > CUL3-BTB E3 ubiquitin ligase complexes > BTB/POZ substrate adaptor activities > substrate adaptor (NPY) (5); Protein homeostasis > ubiquitin-proteasome system > ubiquitin-fold protein conjugation > Cullin-based ubiquitylation complexes > CUL3-BTB E3 ubiquitin ligase complexes > BTB/POZ substrate adaptor activities > substrate adaptor (NCL/NCH) (1)

Protein homeostasis > ubiquitin-proteasome system > ubiquitin-fold protein conjugation > Cullin-based ubiquitylation complexes > CUL3-BTB E3 ubiquitin ligase complexes > BTB/POZ substrate adaptor activities > substate adaptor (NPH3) (1):
Horvu_MOREX_6H01G101300

Protein homeostasis > ubiquitin-proteasome system > ubiquitin-fold protein conjugation > Cullin-based ubiquitylation complexes > CUL3-BTB E3 ubiquitin ligase complexes > BTB/POZ substrate adaptor activities > substate adaptor (LRB) (10):
Horvu_MOREX_3H01G139400, Horvu_MOREX_4H01G005800, Horvu_MOREX_5H01G527500, Horvu_MOREX_5H01G527600, Horvu_MOREX_5H01G527800, Horvu_MOREX_5H01G695900, Horvu_MOREX_5H01G696100, Horvu_MOREX_5H01G696300, Horvu_MOREX_7H01G466600, Horvu_MOREX_7H01G466800

Protein homeostasis > ubiquitin-proteasome system > ubiquitin-fold protein conjugation > Cullin-based ubiquitylation complexes > CUL3-BTB E3 ubiquitin ligase complexes > BTB/POZ substrate adaptor activities > substate adaptor (FBL) (1):
- Horvu_MOREX_3H01G698000

Protein homeostasis > ubiquitin-proteasome system > ubiquitin-fold protein conjugation > Cullin-based ubiquitylation complexes > CUL3-BTB E3 ubiquitin ligase complexes > BTB/POZ substrate adaptor activities > substate adaptor (BT) (5):
Horvu_MOREX_2H01G501800 Horvu_MOREX_2H01G502100 Horvu_MOREX_3H01G559700 Horvu_MOREX_3H01G570500 Horvu_MOREX_3H01G570600

Protein homeostasis > ubiquitin-proteasome system > ubiquitin-fold protein conjugation > Cullin-based ubiquitylation complexes > CUL3-BTB E3 ubiquitin ligase complexes > BTB/POZ substrate adaptor activities > substate adaptor (BPH1) (1):
Horvu_MOREX_2H01G749500

Protein homeostasis > ubiquitin-proteasome system > ubiquitin-fold protein conjugation > Cullin-based ubiquitylation complexes > CUL3-BTB E3 ubiquitin ligase complexes > BTB/POZ substrate adaptor activities > substrate adaptor (BPM) (4):
- Horvu_MOREX_2H01G388600
- Horvu_MOREX_5H01G612100
- Horvu_MOREX_2H01G158700
- Horvu_MOREX_2H01G343200

Protein homeostasis > ubiquitin-proteasome system > ubiquitin-fold protein conjugation > Cullin-based ubiquitylation complexes > CUL3-BTB E3 ubiquitin ligase complexes > BTB/POZ substrate adaptor activities > substrate adaptor (AHT) (4):
Horvu_MOREX_7H01G446600, Horvu_MOREX_7H01G291900, Horvu_MOREX_6H01G053700, Horvu_MOREX_4H01G148900

Protein homeostasis > ubiquitin-proteasome system > ubiquitin-fold protein conjugation > Cullin-based ubiquitylation complexes > CUL3-BTB E3 ubiquitin ligase complexes > BTB/POZ substrate adaptor activities > substrate adaptor (NPY) (5):
Horvu_MOREX_4H01G086600, Horvu_MOREX_4H01G397900, Horvu_MOREX_5H01G114200, Horvu_MOREX_5H01G373300, Horvu_MOREX_7H01G167100

Protein homeostasis > ubiquitin-proteasome system > ubiquitin-fold protein conjugation > Cullin-based ubiquitylation complexes > CUL3-BTB E3 ubiquitin ligase complexes > BTB/POZ substrate adaptor activities > substrate adaptor (NCL/NCH) (1):
- Horvu_MOREX_4H01G395900
